Organism: Solanum pennellii
Source: PlantRegMap (part 2 of 2)
Method: promoter scan with the factor's binding motif, no further support

Genes with the motif in their promoter, continued:
Sopen06g023620, Sopen06g023630, Sopen06g023720, Sopen06g023950, Sopen06g024170, Sopen06g024200, Sopen06g024270, Sopen06g024390, Sopen06g024730, Sopen06g024970, Sopen06g024990, Sopen06g025070, Sopen06g025450, Sopen06g025470, Sopen06g025520, Sopen06g025580, Sopen06g025930, Sopen06g026130, Sopen06g026140, Sopen06g026380, Sopen06g026800, Sopen06g026810, Sopen06g027170, Sopen06g027290, Sopen06g027420,
Sopen06g027440, Sopen06g028190, Sopen06g028290, Sopen06g028300, Sopen06g028460, Sopen06g028610, Sopen06g029170, Sopen06g029360, Sopen06g029410, Sopen06g029460, Sopen06g029570, Sopen06g029750, Sopen06g029960, Sopen06g030660, Sopen06g030700, Sopen06g030890, Sopen06g031000, Sopen06g031630, Sopen06g031820, Sopen06g032190, Sopen06g032270, Sopen06g032280, Sopen06g032310, Sopen06g032320, Sopen06g032470,
Sopen06g032560, Sopen06g032860, Sopen06g032930, Sopen06g033070, Sopen06g033200, Sopen06g033360, Sopen06g033560, Sopen06g033940, Sopen06g033950, Sopen06g034130, Sopen06g034370, Sopen06g034440, Sopen06g034610, Sopen06g034630, Sopen06g034790, Sopen06g034800, Sopen06g035160, Sopen06g035670, Sopen06g036000, Sopen07g001030, Sopen07g001140, Sopen07g001190, Sopen07g001280, Sopen07g001370, Sopen07g001510,
Sopen07g001690, Sopen07g001930, Sopen07g002020, Sopen07g002270, Sopen07g002420, Sopen07g002470, Sopen07g002640, Sopen07g003070, Sopen07g003180, Sopen07g003300, Sopen07g003410, Sopen07g003520, Sopen07g003580, Sopen07g003620, Sopen07g003730, Sopen07g003750, Sopen07g003760, Sopen07g003860, Sopen07g004390, Sopen07g004470, Sopen07g004710, Sopen07g004730, Sopen07g004770, Sopen07g004790, Sopen07g004960,
Sopen07g005240, Sopen07g005290, Sopen07g005960, Sopen07g006550, Sopen07g006660, Sopen07g006720, Sopen07g006730, Sopen07g006740, Sopen07g006770, Sopen07g006820, Sopen07g007030, Sopen07g007320, Sopen07g007330, Sopen07g007340, Sopen07g007570, Sopen07g007640, Sopen07g007820, Sopen07g008400, Sopen07g008660, Sopen07g008810, Sopen07g009130, Sopen07g009470, Sopen07g009550, Sopen07g009810, Sopen07g010030,
Sopen07g010150, Sopen07g010240, Sopen07g010330, Sopen07g010360, Sopen07g010430, Sopen07g010510, Sopen07g010830, Sopen07g011250, Sopen07g011280, Sopen07g011500, Sopen07g011610, Sopen07g012000, Sopen07g012950, Sopen07g013130, Sopen07g013760, Sopen07g013920, Sopen07g014290, Sopen07g014590, Sopen07g014990, Sopen07g015090, Sopen07g015190, Sopen07g015600, Sopen07g015660, Sopen07g015850, Sopen07g016160,
Sopen07g016350, Sopen07g016400, Sopen07g016530, Sopen07g016560, Sopen07g016710, Sopen07g017310, Sopen07g017530, Sopen07g017640, Sopen07g017810, Sopen07g017900, Sopen07g018000, Sopen07g018690, Sopen07g018770, Sopen07g019140, Sopen07g019330, Sopen07g019660, Sopen07g020080, Sopen07g020500, Sopen07g021350, Sopen07g021480, Sopen07g021650, Sopen07g021700, Sopen07g021760, Sopen07g021890, Sopen07g021990,
Sopen07g022690, Sopen07g022710, Sopen07g023100, Sopen07g023750, Sopen07g023890, Sopen07g023960, Sopen07g024010, Sopen07g024740, Sopen07g025110, Sopen07g025280, Sopen07g025300, Sopen07g025420, Sopen07g025510, Sopen07g025540, Sopen07g025640, Sopen07g026090, Sopen07g026120, Sopen07g026280, Sopen07g026290, Sopen07g026500, Sopen07g026650, Sopen07g026660, Sopen07g026690, Sopen07g026910, Sopen07g027030,
Sopen07g027310, Sopen07g027710, Sopen07g027770, Sopen07g028090, Sopen07g028100, Sopen07g028220, Sopen07g028800, Sopen07g029040, Sopen07g029060, Sopen07g029270, Sopen07g029350, Sopen07g029390, Sopen07g029630, Sopen07g029730, Sopen07g030060, Sopen07g030070, Sopen07g030120, Sopen07g030190, Sopen07g030400, Sopen07g030930, Sopen07g030940, Sopen07g031290, Sopen07g031370, Sopen07g032540, Sopen07g032670,
Sopen07g032680, Sopen07g033170, Sopen07g033200, Sopen07g033270, Sopen07g033500, Sopen07g034180, Sopen07g034450, Sopen07g034720, Sopen08g001280, Sopen08g001740, Sopen08g001870, Sopen08g002150, Sopen08g002250, Sopen08g002680, Sopen08g002690, Sopen08g002840, Sopen08g003160, Sopen08g003650, Sopen08g003810, Sopen08g004140, Sopen08g004540, Sopen08g005140, Sopen08g005270, Sopen08g006190, Sopen08g006490,
Sopen08g006740, Sopen08g006940, Sopen08g006950, Sopen08g007250, Sopen08g007450, Sopen08g007750, Sopen08g007990, Sopen08g008230, Sopen08g008300, Sopen08g008530, Sopen08g008960, Sopen08g009010, Sopen08g010050, Sopen08g010180, Sopen08g010230, Sopen08g010350, Sopen08g010430, Sopen08g010630, Sopen08g010820, Sopen08g011380, Sopen08g011410, Sopen08g011800, Sopen08g012030, Sopen08g012270, Sopen08g012370,
Sopen08g012440, Sopen08g012650, Sopen08g012780, Sopen08g012880, Sopen08g012980, Sopen08g013300, Sopen08g013430, Sopen08g013910, Sopen08g014160, Sopen08g014530, Sopen08g014600, Sopen08g014700, Sopen08g014870, Sopen08g014900, Sopen08g015210, Sopen08g015550, Sopen08g015560, Sopen08g015880, Sopen08g015990, Sopen08g016440, Sopen08g016500, Sopen08g016800, Sopen08g017060, Sopen08g017140, Sopen08g017170,
Sopen08g017350, Sopen08g017420, Sopen08g017640, Sopen08g017730, Sopen08g018220, Sopen08g018270, Sopen08g018520, Sopen08g018580, Sopen08g018730, Sopen08g019170, Sopen08g019330, Sopen08g019500, Sopen08g019550, Sopen08g019880, Sopen08g020080, Sopen08g021060, Sopen08g021190, Sopen08g021580, Sopen08g021650, Sopen08g022070, Sopen08g022180, Sopen08g022300, Sopen08g022360, Sopen08g022370, Sopen08g022380,
Sopen08g022390, Sopen08g022400, Sopen08g022450, Sopen08g022490, Sopen08g022500, Sopen08g022520, Sopen08g022690, Sopen08g022750, Sopen08g022800, Sopen08g022940, Sopen08g022950, Sopen08g023270, Sopen08g023280, Sopen08g023300, Sopen08g023460, Sopen08g023890, Sopen08g024050, Sopen08g024080, Sopen08g024130, Sopen08g024680, Sopen08g024750, Sopen08g024800, Sopen08g025160, Sopen08g025290, Sopen08g025580,
Sopen08g025610, Sopen08g025990, Sopen08g026000, Sopen08g026200, Sopen08g026310, Sopen08g026460, Sopen08g026760, Sopen08g026840, Sopen08g026850, Sopen08g027250, Sopen08g027390, Sopen08g027720, Sopen08g027750, Sopen08g027770, Sopen08g028040, Sopen08g028150, Sopen08g028220, Sopen08g028390, Sopen08g028670, Sopen08g028700, Sopen08g029180, Sopen08g029270, Sopen08g029390, Sopen08g029690, Sopen08g029760,
Sopen08g029860, Sopen08g030850, Sopen08g030870, Sopen08g031520, Sopen08g031540, Sopen09g001090, Sopen09g001340, Sopen09g001570, Sopen09g001920, Sopen09g002030, Sopen09g002710, Sopen09g002720, Sopen09g002740, Sopen09g002750, Sopen09g002880, Sopen09g003000, Sopen09g003560, Sopen09g003720, Sopen09g004200, Sopen09g004440, Sopen09g004510, Sopen09g004810, Sopen09g004920, Sopen09g005000, Sopen09g005060,
Sopen09g005120, Sopen09g005160, Sopen09g005220, Sopen09g005400, Sopen09g005500, Sopen09g005880, Sopen09g005940, Sopen09g006060, Sopen09g006550, Sopen09g007160, Sopen09g007200, Sopen09g007410, Sopen09g007430, Sopen09g007780, Sopen09g008330, Sopen09g008490, Sopen09g008620, Sopen09g008750, Sopen09g009200, Sopen09g009550, Sopen09g009600, Sopen09g009720, Sopen09g010450, Sopen09g010700, Sopen09g011120,
Sopen09g011210, Sopen09g011290, Sopen09g011310, Sopen09g011540, Sopen09g011630, Sopen09g011640, Sopen09g011890, Sopen09g011940, Sopen09g012400, Sopen09g012540, Sopen09g012570, Sopen09g012600, Sopen09g012620, Sopen09g012780, Sopen09g012800, Sopen09g012890, Sopen09g012960, Sopen09g013100, Sopen09g013150, Sopen09g013190, Sopen09g013510, Sopen09g013650, Sopen09g013710, Sopen09g014030, Sopen09g014860,
Sopen09g015040, Sopen09g015190, Sopen09g016290, Sopen09g016960, Sopen09g017330, Sopen09g017600, Sopen09g017630, Sopen09g017740, Sopen09g017880, Sopen09g018320, Sopen09g018330, Sopen09g018660, Sopen09g018760, Sopen09g019030, Sopen09g019060, Sopen09g019300, Sopen09g019310, Sopen09g019320, Sopen09g019450, Sopen09g019710, Sopen09g020120, Sopen09g020560, Sopen09g021160, Sopen09g021180, Sopen09g021230,
Sopen09g021580, Sopen09g021730, Sopen09g021790, Sopen09g022060, Sopen09g022100, Sopen09g022610, Sopen09g022760, Sopen09g023730, Sopen09g023800, Sopen09g024330, Sopen09g024480, Sopen09g024490, Sopen09g024820, Sopen09g024870, Sopen09g025070, Sopen09g025140, Sopen09g025160, Sopen09g025210, Sopen09g025650, Sopen09g025900, Sopen09g026420, Sopen09g026570, Sopen09g026730, Sopen09g026740, Sopen09g026970,
Sopen09g027130, Sopen09g027680, Sopen09g027760, Sopen09g028660, Sopen09g028750, Sopen09g028870, Sopen09g028920, Sopen09g029030, Sopen09g029070, Sopen09g029270, Sopen09g029320, Sopen09g029480, Sopen09g029500, Sopen09g030000, Sopen09g030060, Sopen09g030080, Sopen09g030200, Sopen09g030260, Sopen09g030520, Sopen09g030890, Sopen09g030950, Sopen09g031500, Sopen09g031620, Sopen09g032120, Sopen09g032130,
Sopen09g032150, Sopen09g032220, Sopen09g032330, Sopen09g032340, Sopen09g032410, Sopen09g032440, Sopen09g032450, Sopen09g033230, Sopen09g033590, Sopen09g034200, Sopen09g034340, Sopen09g034730, Sopen09g034790, Sopen09g035160, Sopen09g035290, Sopen09g035450, Sopen09g035780, Sopen09g035830, Sopen09g036050, Sopen09g036390, Sopen10g001390, Sopen10g001560, Sopen10g002350, Sopen10g002940, Sopen10g003340,
Sopen10g003450, Sopen10g004020, Sopen10g004150, Sopen10g004290, Sopen10g004520, Sopen10g004590, Sopen10g004980, Sopen10g005050, Sopen10g005060, Sopen10g005260, Sopen10g005280, Sopen10g005620, Sopen10g005680, Sopen10g005710, Sopen10g005980, Sopen10g006110, Sopen10g006220, Sopen10g006790, Sopen10g007070, Sopen10g007140, Sopen10g007280, Sopen10g007580, Sopen10g008350, Sopen10g008610, Sopen10g008880,
Sopen10g008910, Sopen10g009020, Sopen10g009640, Sopen10g009690, Sopen10g010360, Sopen10g010700, Sopen10g010740, Sopen10g010830, Sopen10g010860, Sopen10g011520, Sopen10g011550, Sopen10g011990, Sopen10g012110, Sopen10g012180, Sopen10g012540, Sopen10g012610, Sopen10g012910, Sopen10g013100, Sopen10g013140, Sopen10g013190, Sopen10g013510, Sopen10g013780, Sopen10g013980, Sopen10g014190, Sopen10g014290,
Sopen10g014660, Sopen10g014780, Sopen10g014930, Sopen10g014980, Sopen10g015110, Sopen10g015410, Sopen10g015430, Sopen10g016060, Sopen10g016350, Sopen10g016540, Sopen10g016550, Sopen10g017430, Sopen10g017760, Sopen10g018210, Sopen10g018350, Sopen10g018380, Sopen10g018520, Sopen10g018560, Sopen10g018710, Sopen10g018870, Sopen10g018950, Sopen10g019200, Sopen10g019740, Sopen10g019750, Sopen10g020020,
Sopen10g020180, Sopen10g020440, Sopen10g020570, Sopen10g020720, Sopen10g020940, Sopen10g020990, Sopen10g021530, Sopen10g022340, Sopen10g023420, Sopen10g023470, Sopen10g023760, Sopen10g024450, Sopen10g024530, Sopen10g024650, Sopen10g025020, Sopen10g025260, Sopen10g025460, Sopen10g025790, Sopen10g026240, Sopen10g026410, Sopen10g026640, Sopen10g027240, Sopen10g027300, Sopen10g027420, Sopen10g027470,
Sopen10g027540, Sopen10g027610, Sopen10g027710, Sopen10g028270, Sopen10g028490, Sopen10g028550, Sopen10g028890, Sopen10g028910, Sopen10g029140, Sopen10g029180, Sopen10g029450, Sopen10g029720, Sopen10g029850, Sopen10g030100, Sopen10g030130, Sopen10g030160, Sopen10g030380, Sopen10g030520, Sopen10g030840, Sopen10g030970, Sopen10g031380, Sopen10g031740, Sopen10g031890, Sopen10g032540, Sopen10g032710,
Sopen10g032890, Sopen10g032910, Sopen10g032990, Sopen10g033100, Sopen10g033650, Sopen10g033710, Sopen10g033730, Sopen10g033800, Sopen10g034000, Sopen10g034300, Sopen10g034310, Sopen10g034840, Sopen10g035090, Sopen10g035170, Sopen10g035860, Sopen10g036130, Sopen11g001690, Sopen11g001850, Sopen11g002600, Sopen11g002710, Sopen11g002950, Sopen11g003050, Sopen11g003070, Sopen11g003290, Sopen11g003580,
Sopen11g003780, Sopen11g003790, Sopen11g003870, Sopen11g004150, Sopen11g004340, Sopen11g004390, Sopen11g004920, Sopen11g005000, Sopen11g005030, Sopen11g005120, Sopen11g005350, Sopen11g005590, Sopen11g005870, Sopen11g005930, Sopen11g006080, Sopen11g006850, Sopen11g006860, Sopen11g006970, Sopen11g007040, Sopen11g007300, Sopen11g007310, Sopen11g008100, Sopen11g008140, Sopen11g008350, Sopen11g008470,
Sopen11g008480, Sopen11g008600, Sopen11g008690, Sopen11g009190, Sopen11g009250, Sopen11g009260, Sopen11g009440, Sopen11g009480, Sopen11g009680, Sopen11g009920, Sopen11g010150, Sopen11g010440, Sopen11g010770, Sopen11g010930, Sopen11g010980, Sopen11g011030, Sopen11g011100, Sopen11g011150, Sopen11g011590, Sopen11g011630, Sopen11g011780, Sopen11g012800, Sopen11g013070, Sopen11g013110, Sopen11g013170,
Sopen11g013380, Sopen11g013560, Sopen11g013630, Sopen11g013640, Sopen11g013710, Sopen11g013750, Sopen11g013760, Sopen11g014010, Sopen11g014060, Sopen11g014080, Sopen11g014090, Sopen11g014310, Sopen11g015020, Sopen11g016290, Sopen11g016470, Sopen11g017170, Sopen11g018090, Sopen11g018540, Sopen11g019060, Sopen11g019080, Sopen11g019390, Sopen11g019450, Sopen11g019490, Sopen11g019650, Sopen11g020120,
Sopen11g020740, Sopen11g020860, Sopen11g020960, Sopen11g021160, Sopen11g021200, Sopen11g021430, Sopen11g021510, Sopen11g021880, Sopen11g021930, Sopen11g021980, Sopen11g022610, Sopen11g022700, Sopen11g022930, Sopen11g023190, Sopen11g023320, Sopen11g023420, Sopen11g023460, Sopen11g024180, Sopen11g024420, Sopen11g024550, Sopen11g024560, Sopen11g024640, Sopen11g024690, Sopen11g024880, Sopen11g025260,
Sopen11g025280, Sopen11g025550, Sopen11g025590, Sopen11g026040, Sopen11g026400, Sopen11g026520, Sopen11g026600, Sopen11g026990, Sopen11g027140, Sopen11g027240, Sopen11g027450, Sopen11g027740, Sopen11g028000, Sopen11g028030, Sopen11g028090, Sopen11g028190, Sopen11g028200, Sopen11g028220, Sopen11g028440, Sopen11g028920, Sopen11g028930, Sopen11g029120, Sopen11g029520, Sopen11g029680, Sopen11g030080,
Sopen11g030130, Sopen11g030220, Sopen11g030250, Sopen11g030370, Sopen11g030500, Sopen11g030670, Sopen11g030760, Sopen12g001070, Sopen12g001440, Sopen12g002080, Sopen12g002240, Sopen12g002280, Sopen12g002300, Sopen12g003130, Sopen12g003140, Sopen12g003630, Sopen12g003750, Sopen12g004010, Sopen12g004020, Sopen12g004340, Sopen12g004350, Sopen12g004370, Sopen12g004500, Sopen12g004630, Sopen12g004650,
Sopen12g004880, Sopen12g004930, Sopen12g005000, Sopen12g005080, Sopen12g005090, Sopen12g005210, Sopen12g005460, Sopen12g005690, Sopen12g005850, Sopen12g005910, Sopen12g006250, Sopen12g006300, Sopen12g006520, Sopen12g006960, Sopen12g007080, Sopen12g007600, Sopen12g007680, Sopen12g007710, Sopen12g007970, Sopen12g008370, Sopen12g008490, Sopen12g009050, Sopen12g009180, Sopen12g009270, Sopen12g009330,
Sopen12g009390, Sopen12g009680, Sopen12g010100, Sopen12g010120, Sopen12g010150, Sopen12g010930, Sopen12g011140, Sopen12g011170, Sopen12g011250, Sopen12g011260, Sopen12g011640, Sopen12g011770, Sopen12g012030, Sopen12g012250, Sopen12g012430, Sopen12g012750, Sopen12g012810, Sopen12g012930, Sopen12g013250, Sopen12g013360, Sopen12g013470, Sopen12g013760, Sopen12g013970, Sopen12g014080, Sopen12g014120,
Sopen12g014310, Sopen12g014500, Sopen12g014590, Sopen12g014980, Sopen12g015000, Sopen12g015450, Sopen12g015660, Sopen12g016000, Sopen12g016010, Sopen12g016260, Sopen12g016770, Sopen12g018320, Sopen12g018360, Sopen12g018510, Sopen12g018530, Sopen12g018640, Sopen12g018980, Sopen12g019080, Sopen12g019880, Sopen12g019900, Sopen12g019930, Sopen12g020220, Sopen12g020490, Sopen12g020690, Sopen12g020770,
Sopen12g021100, Sopen12g021180, Sopen12g021600, Sopen12g021610, Sopen12g022350, Sopen12g022590, Sopen12g023070, Sopen12g023180, Sopen12g023200, Sopen12g023820, Sopen12g023870, Sopen12g024600, Sopen12g025200, Sopen12g025650, Sopen12g025680, Sopen12g025760, Sopen12g025790, Sopen12g025900, Sopen12g025990, Sopen12g026670, Sopen12g027220, Sopen12g027470, Sopen12g027820, Sopen12g028210, Sopen12g028220,
Sopen12g028240, Sopen12g028380, Sopen12g028400, Sopen12g028490, Sopen12g028630, Sopen12g029290, Sopen12g029300, Sopen12g029450, Sopen12g029640, Sopen12g029870, Sopen12g029940, Sopen12g030320, Sopen12g030420, Sopen12g030690, Sopen12g030860, Sopen12g030970, Sopen12g031110, Sopen12g031270, Sopen12g031560, Sopen12g031650, Sopen12g031790, Sopen12g031920, Sopen12g032070, Sopen12g032340, Sopen12g032450,
Sopen12g032880, Sopen12g032980, Sopen12g033080, Sopen12g033270, Sopen12g033360, Sopen12g033500, Sopen12g033800, Sopen12g033940, Sopen12g033990, Sopen12g034020, Sopen12g034480, Sopen12g034490, Sopen12g034520, Sopen12g034610, Sopen12g034890

Regulon: Sopen01g044790 targets
